Organism: Aspergillus ochraceoroseus. Proteins placed by automatic annotation (unreviewed entries).

Other members. Genes: AOCH_006150 (A0A0F8UCC5), AOCH_000863 (A0A0F8V4Z5), AOCH_000709 (A0A0F8VE86), AOCH_001622 (A0A0F8VN24), AOCH_003298 (A0A0F8X6U6), AOCH_003731 (A0A0F8XNG5)

Pathway: N-glycan degradation (glycan metabolism) in Aspergillus ochraceoroseus.
